One subsystem of EMBL GEMs Rothia nasimurium PT 32, a genome-scale metabolic model of Rothia nasimurium PT 32: 4 reactions and 1 gene.
The model file names no subsystems; reactions are grouped by the subsystem or pathway that their identifiers have in BiGG, VMH, KEGG or MetaCyc, so a group may be only a fragment of its pathway.

- Farnesyl diphosphate + 7 Isopentenyl diphosphate -> 7 Diphosphate + (E,E,E,E,E,E,E,Z,Z) Decaprenyl diphosphate in the cytosol. DCPDPS, no gene assigned.
- Isopentenyl diphosphate + (E,E,E,E,E,E,E,Z,Z) Decaprenyl diphosphate -> Diphosphate + Undecaprenyl diphosphate in the cytosol. UDPDPS2, encoded by WP_083091048.1.
- Farnesyl diphosphate + 7 Isopentenyl diphosphate -> 7 Diphosphate + All trans Decaprenyl diphosphate in the cytosol. Decaprenyl synthase (EC 2.5.1.91), no gene assigned.
- Isopentenyl diphosphate + All trans Decaprenyl diphosphate -> Diphosphate + Undecaprenyl diphosphate in the cytosol. Undecaprenyl-diphosphate synthase, encoded by WP_083091048.1.

Subsystem: Polyprenyl Metabolism